Organism: Steinernema carpocapsae. Proteins placed by automatic annotation (unreviewed entries).

Sub-pathway: L-asparagine from L-aspartate (L-Gln route)
Step 1 of 1: asparagine synthase (glutamine-hydrolyzing) (EC 6.3.5.4). Genes: L596_027562 (A0A4U5LVW7), L596_007156 (A0A4U5P8E5)
  L-aspartate + L-glutamine + ATP + H2O = L-asparagine + L-glutamate + AMP + diphosphate + H(+) [RHEA:12228]

Pathway: L-asparagine biosynthesis (amino-acid biosynthesis) in Steinernema carpocapsae.
